Pathway: Oxidative phosphorylation - Thiomicrospira microaerophila
KEGG pathway tmh00190
Organism: Thiomicrospira microaerophila (Prokaryotes > Bacteria > other Gammaproteobacteria > Thiomicrospira)
Projected from a reference pathway through KEGG orthologs, so not all of it need apply to this organism.
Class: Metabolism > Energy metabolism

[Reactions]
- Succinate + Quinone => Fumarate + Hydroquinone. Quinone + Succinate <=> Hydroquinone + Fumarate (R02164, EC 1.3.5.1). Catalysed by succinate dehydrogenase flavoprotein subunit: sdhA (JX580_06855); succinate dehydrogenase iron-sulfur subunit: JX580_06860; succinate dehydrogenase cytochrome b subunit: sdhC (JX580_06845); succinate dehydrogenase membrane anchor subunit: sdhD (JX580_06850).
- Ubiquinone + NADH + H+ => Ubiquinol + NAD+. Ubiquinone + NADH + H+ + 4 H+ <=> Ubiquinol + NAD+ + 4 H+ (R11945, EC 7.1.1.2). Catalysed by NADH-quinone oxidoreductase subunit A: JX580_02905; NADH-quinone oxidoreductase subunit B: JX580_02910; NADH-quinone oxidoreductase subunit C: JX580_02915; NADH-quinone oxidoreductase subunit D: JX580_02920; NADH-quinone oxidoreductase subunit E: nuoE (JX580_02925); NADH-quinone oxidoreductase subunit F: nuoF (JX580_02930); NADH-quinone oxidoreductase subunit G: JX580_02935; NADH-quinone oxidoreductase subunit H: nuoH (JX580_02940); NADH-quinone oxidoreductase subunit I: nuoI (JX580_02945); NADH-quinone oxidoreductase subunit J: JX580_02950; NADH-quinone oxidoreductase subunit K: nuoK (JX580_02955); NADH-quinone oxidoreductase subunit L: nuoL (JX580_02960); NADH-quinone oxidoreductase subunit M: JX580_02965; NADH-quinone oxidoreductase subunit N: nuoN (JX580_02970).

[Other genes on the map]
- petA (JX580_03330): ubiquinol-cytochrome c reductase iron-sulfur subunit [K00411; EC 7.1.1.8]
- JX580_03335: cytochrome bc complex cytochrome b subunit [K00412]
- JX580_03340: cytochrome c1 [K00413]
- ccoN (JX580_10415): cytochrome-c oxidase, cbb3-type subunit I [K00404; EC 7.1.1.9]
- ccoO (JX580_10410): cytochrome-c oxidase, cbb3-type subunit II [K00405]
- ccoP (JX580_10400): cytochrome-c oxidase, cbb3-type subunit III [K00406]
- JX580_10935: F0F1 ATP synthase subunit alpha [K02111; EC 7.1.2.2, 7.2.2.1]
- atpD (JX580_10925): F0F1 ATP synthase subunit beta [K02112; EC 7.1.2.2, 7.2.2.1]
- atpG (JX580_10930): F0F1 ATP synthase subunit gamma [K02115]
- JX580_10940: F0F1 ATP synthase subunit delta [K02113]
- JX580_10920: F0F1 ATP synthase subunit epsilon [K02114]
- atpB (JX580_10955): F0F1 ATP synthase subunit A [K02108]
- JX580_10945: F0F1 ATP synthase subunit B [K02109]
- atpE (JX580_10950): F0F1 ATP synthase subunit C [K02110]
- ppa (JX580_08715): inorganic diphosphatase [K01507; EC 3.6.1.1]
- ppk1 (JX580_09630): polyphosphate kinase 1 [K00937; EC 2.7.4.1]
- ppk2 (JX580_08490): polyphosphate kinase 2 [K22468; EC 2.7.4.34]

[Modules complete in this genome]
- NADH:quinone oxidoreductase, prokaryotes (M00144)
- Succinate dehydrogenase, prokaryotes (M00149)
- Cytochrome bc1 complex respiratory unit (M00151)
- F-type ATPase, prokaryotes and chloroplasts (M00157)
